A KEGG organism pathway
Organism: Franconibacter pulveris (Prokaryotes > Bacteria > Enterobacteria > Franconibacter)
The steps and any description are KEGG's general ones. This genome's genes are matched to them by orthology.

[Reactions]
* Daidzin => Daidzein. Daidzin + H2O <=> Daidzein + beta-D-Glucose (R13051, EC 3.2.1.21). Catalysed by beta-glucosidase: bglX (ACBV55_15390).
* Genistin => Genistein. Genistin + H2O <=> Genistein + beta-D-Glucose (R13052, EC 3.2.1.21). Catalysed by beta-glucosidase: bglX.
* Isoquercitrin => Quercetin. Isoquercitrin + H2O <=> Quercetin + beta-D-Glucose (R13065, EC 3.2.1.21). Catalysed by beta-glucosidase: bglX.
* Naringenin 7-O-beta-D-glucoside => Naringenin. Naringenin 7-O-beta-D-glucoside + H2O <=> Naringenin + beta-D-Glucose (R13081, EC 3.2.1.21). Catalysed by beta-glucosidase: bglX.

The pathway described above: Degradation of flavonoids - Franconibacter pulveris
KEGG pathway fpul00946
Class: Metabolism > Biosynthesis of other secondary metabolites
